# Mismatch repair - Exiguobacterium profundum
KEGG pathway epf03430
Organism: Exiguobacterium profundum (Prokaryotes > Bacteria > Bacilli > Exiguobacterium)
Projected from a reference pathway through KEGG orthologs, so not all of it need apply to this organism.
Class: Genetic Information Processing > Replication and repair

[Genes]
mutS (OE059_08270): DNA mismatch repair protein MutS [K03555]
OE059_10725: endonuclease MutS2 [K07456]
OE059_14310: endonuclease MutS2 [K07456]
mutL (OE059_08265): DNA mismatch repair endonuclease MutL [K03572]
pcrA (OE059_12560): DNA helicase PcrA [K03657; EC 5.6.2.4]
OE059_13125: AAA family ATPase [K03657; EC 5.6.2.4]
xseA (OE059_06265): exodeoxyribonuclease VII large subunit [K03601; EC 3.1.11.6]
xseB (OE059_06270): exodeoxyribonuclease VII small subunit [K03602; EC 3.1.11.6]
recJ (OE059_10145): single-stranded-DNA-specific exonuclease RecJ [K07462; EC 3.1.-.-]
ssb (OE059_04695): single-stranded DNA-binding protein [K03111]
ssb (OE059_14945): single-stranded DNA-binding protein [K03111]
OE059_05495: DNA polymerase III subunit alpha [K02337; EC 2.7.7.7]
OE059_08875: PolC-type DNA polymerase III [K03763; EC 2.7.7.7]
dnaN (OE059_00010): DNA polymerase III subunit beta [K02338; EC 2.7.7.7]
dnaX (OE059_00130): DNA polymerase III subunit gamma/tau [K02343; EC 2.7.7.7]
holA (OE059_05720): DNA polymerase III subunit delta [K02340; EC 2.7.7.7]
OE059_00255: DNA polymerase III subunit delta' [K02341; EC 2.7.7.7]
OE059_07050: 3'-5' exonuclease [K02342; EC 2.7.7.7]
ligA (OE059_12555): NAD-dependent DNA ligase LigA [K01972; EC 6.5.1.2]
